Pathway: Maturity onset diabetes of the young - Antechinus flavipes (yellow-footed antechinus)
KEGG pathway afz04950
Organism: Antechinus flavipes (yellow-footed antechinus) (Eukaryotes > Animals > Mammals > other Metatheria)
Derived from the reference map by orthology, which does not show that the pathway is active here.
Class: Human Diseases > Endocrine and metabolic disease

[Interactions and regulation (reference wiring, genes placed by orthology)]
- HHEX acts indirectly on PDX1.
- PDX1 induces expression of NR5A2.
- MNX1 acts indirectly on PDX1.
- ONECUT1 induces expression of PDX1.
- ONECUT1 induces expression of HNF1B and NEUROG3.
- NEUROG3 induces expression of NKX2-2, PAX6, PAX4 and NEUROD1.
- NKX2-2 acts indirectly on NKX6-1.
- HES4/HES1 inhibits NEUROG3.
- FOXA2 induces expression of PDX1.
- PDX1 induces expression of NKX6-1 and HNF4A.
- HNF4A induces expression of PKLR and SLC2A2.
- MAFA induces expression of PDX1 and INS.
- PAX6 induces expression of PDX1, IAPP, GCK and INS.
- HNF1A induces expression of HNF4A, HNF4G and FOXA3.
- NKX2-2 induces expression of INS, GCK and IAPP.
- NEUROD1 induces expression of INS, GCK and IAPP.

[Genes]
- INS (127540738): insulin [K04526]
- HES4 (127556038): transcription factor HES-4 [K06054]
- HES1 (127558308): transcription factor HES-1 [K06054]
- HNF4A (127548868): hepatocyte nuclear factor 4-alpha isoform X1 [K07292]
- SLC2A2 (127552868): MFS transporter, SP family, solute carrier family 2 (facilitated glucose transporter), member 2 [K07593]
- PDX1 (127554722): pancreas/duodenum homeobox protein 1 [K07594]
- MAFA (127544542): transcription factor MafA [K07595]
- HHEX (127551696): hematopoietically-expressed homeobox protein HHEX [K08024]
- MNX1 (127564897): motor neuron and pancreas homeobox protein 1 [K08025]
- ONECUT1 (127551169): hepatocyte nuclear factor 6 isoform X1 [K08026]
- NR5A2 (127562751): nuclear receptor subfamily 5 group A member 2 [K08027]
- NEUROG3 (127547202): neurogenin-3 [K08028]
- NKX2-2 (127548431): homeobox protein Nkx-2.2 [K08029]
- NKX6-1 (127540902): homeobox protein Nkx-6.1 [K08030]
- PAX6 (127540273): paired box protein Pax-6 isoform X1 [K08031]
- PAX4 (127538620): paired box protein Pax-4 [K08032]
- NEUROD1 (127554506): neurogenic differentiation factor 1 [K08033]
- HNF1B (127559022): hepatocyte nuclear factor 1-beta isoform X1 [K08034]
- FOXA2 (127548430): hepatocyte nuclear factor 3-beta isoform X1 [K08035]
- HNF1A (127545570): hepatocyte nuclear factor 1-alpha [K08036]
- HNF4G (127543752): hepatocyte nuclear factor 4-gamma isoform X1 [K08037]
- FOXA3 (127556290): hepatocyte nuclear factor 3-gamma isoform X1 [K08038]
- IAPP (127564808): islet amyloid polypeptide [K08039]
- BHLHA15 (127564311): class A basic helix-loop-helix protein 15 [K08040]
- PKLR (127559819): pyruvate kinase PKLR isoform X1 [K12406; EC 2.7.1.40]
- GCK (127548834): hexokinase-4 [K12407; EC 2.7.1.2]
- RFX6 (127561524): DNA-binding protein RFX6 [K19521]
